# Protein biosynthesis > ribosome biogenesis > small ribosomal subunit (SSU) > SSU processome > pre-40S ribosomal subunit nuclear assembly > UtpB module

Organism: Aquilegia oxysepala
Source: MapMan bin assignment (PLAZA 5.0)

Protein biosynthesis > ribosome biogenesis > small ribosomal subunit (SSU) > SSU processome > pre-40S ribosomal subunit nuclear assembly > UtpB module > assembly factor (UTP18) (2):
Aqoxy5G00344 Aqoxy6G01670

Protein biosynthesis > ribosome biogenesis > small ribosomal subunit (SSU) > SSU processome > pre-40S ribosomal subunit nuclear assembly > UtpB module > assembly factor (UTP21) (1):
Aqoxy6G00620

Protein biosynthesis > ribosome biogenesis > small ribosomal subunit (SSU) > SSU processome > pre-40S ribosomal subunit nuclear assembly > UtpB module > assembly factor (UTP12) (1):
Aqoxy1G00948

Protein biosynthesis > ribosome biogenesis > small ribosomal subunit (SSU) > SSU processome > pre-40S ribosomal subunit nuclear assembly > UtpB module > assembly factor (TOZ) (2):
Aqoxy3G02274 Aqoxy5G01707

Protein biosynthesis > ribosome biogenesis > small ribosomal subunit (SSU) > SSU processome > pre-40S ribosomal subunit nuclear assembly > UtpB module > assembly factor (PWP2/UTP1) (1):
Aqoxy7G02078

Protein biosynthesis > ribosome biogenesis > small ribosomal subunit (SSU) > SSU processome > pre-40S ribosomal subunit nuclear assembly > UtpB module > assembly factor (UTP6) (1):
Aqoxy1G03121

Identifier: 17.1.3.2.1.3
Parent bin: Protein biosynthesis > ribosome biogenesis > small ribosomal subunit (SSU) > SSU processome > pre-40S ribosomal subunit nuclear assembly
Child terms with annotated genes: Protein biosynthesis > ribosome biogenesis > small ribosomal subunit (SSU) > SSU processome > pre-40S ribosomal subunit nuclear assembly > UtpB module > assembly factor (UTP18) (2); Protein biosynthesis > ribosome biogenesis > small ribosomal subunit (SSU) > SSU processome > pre-40S ribosomal subunit nuclear assembly > UtpB module > assembly factor (UTP21) (1); Protein biosynthesis > ribosome biogenesis > small ribosomal subunit (SSU) > SSU processome > pre-40S ribosomal subunit nuclear assembly > UtpB module > assembly factor (UTP12) (1); Protein biosynthesis > ribosome biogenesis > small ribosomal subunit (SSU) > SSU processome > pre-40S ribosomal subunit nuclear assembly > UtpB module > assembly factor (TOZ) (2); Protein biosynthesis > ribosome biogenesis > small ribosomal subunit (SSU) > SSU processome > pre-40S ribosomal subunit nuclear assembly > UtpB module > assembly factor (PWP2/UTP1) (1); Protein biosynthesis > ribosome biogenesis > small ribosomal subunit (SSU) > SSU processome > pre-40S ribosomal subunit nuclear assembly > UtpB module > assembly factor (UTP6) (1)
